Methylamine degradation in Arenibacter aquaticus

Class: One-carbon metabolism. Proteins placed by automatic annotation (unreviewed entries).

Other members. Genes: EHW67_09450 (A0A3S0AZN3)
